16bestgem Chordaria linearis: inosine 5'-phosphate degradation
Organism: Chordaria linearis
3 reactions and 18 genes.

1. IMP:NAD+ oxidoreductase
   NAD+ + IMP + H2O <=> XMP + NADH + H+  (cytosol)
   Genes: (C_linearis_contig20_5081_1) or (C_linearis_contig144_3012_1) or (C_linearis_contig20_5081_1 and C_linearis_contig144_3012_1) or (C_linearis_contig56_12612_1) or (C_linearis_contig61_13456_1)

2. Xanthosine 5'-phosphate phosphohydrolase
   XMP + H2O => xanthosine + phosphate  (cytosol)
   Genes: (C_linearis_contig19_4578_1) or (C_linearis_contig11_1213_1) or (C_linearis_contig15_3262_1) or (C_linearis_contig13_2396_1) or (C_linearis_contig100_686_1) or (C_linearis_contig7_14396_1) or (C_linearis_contig103_855_1) or (C_linearis_contig6_13190_1) or (C_linearis_contig15_3178_1 and C_linearis_contig27_6821_1) or (C_linearis_contig14_2739_1)

3. xanthine:NAD+ oxidoreductase
   xanthine + NAD+ + H2O <=> urate + NADH + H+  (cytosol)
   Genes: (C_linearis_contig94_16951_1) or (C_linearis_contig94_16956_1) or (C_linearis_contig23_5790_1)